# Protein homeostasis > ubiquitin-proteasome system > ubiquitin-fold protein deconjugation > ubiquitin deconjugation > OTU deubiquitinase activities

Organism: Oryza alta
Source: MapMan bin assignment (PLAZA 5.0)

Protein homeostasis > ubiquitin-proteasome system > ubiquitin-fold protein deconjugation > ubiquitin deconjugation > OTU deubiquitinase activities > deubiquitinase (OTU1) (2):
GWHGAZTO049527, GWHGAZTO096124

Protein homeostasis > ubiquitin-proteasome system > ubiquitin-fold protein deconjugation > ubiquitin deconjugation > OTU deubiquitinase activities > deubiquitinase (OTU2) (2):
GWHGAZTO016683, GWHGAZTO068421

Protein homeostasis > ubiquitin-proteasome system > ubiquitin-fold protein deconjugation > ubiquitin deconjugation > OTU deubiquitinase activities > deubiquitinase (OTU3-4) (7):
GWHGAZTO001682, GWHGAZTO006454, GWHGAZTO023255, GWHGAZTO049234, GWHGAZTO058800, GWHGAZTO095865, GWHGAZTO098466

Protein homeostasis > ubiquitin-proteasome system > ubiquitin-fold protein deconjugation > ubiquitin deconjugation > OTU deubiquitinase activities > deubiquitinase (OTU5) (2):
- GWHGAZTO031485
- GWHGAZTO045524

Protein homeostasis > ubiquitin-proteasome system > ubiquitin-fold protein deconjugation > ubiquitin deconjugation > OTU deubiquitinase activities > deubiquitinase (OTU6-12) (13):
- GWHGAZTO079042
- GWHGAZTO021462
- GWHGAZTO079146
- GWHGAZTO040036
- GWHGAZTO046020
- GWHGAZTO077559
- GWHGAZTO029352
- GWHGAZTO016723
- GWHGAZTO027706
- GWHGAZTO029468
- GWHGAZTO068465
- GWHGAZTO088811
- GWHGAZTO073074

Identifier: 19.2.3.1.2
Parent bin: Protein homeostasis > ubiquitin-proteasome system > ubiquitin-fold protein deconjugation > ubiquitin deconjugation
Child terms with annotated genes: Protein homeostasis > ubiquitin-proteasome system > ubiquitin-fold protein deconjugation > ubiquitin deconjugation > OTU deubiquitinase activities > deubiquitinase (OTU1) (2); Protein homeostasis > ubiquitin-proteasome system > ubiquitin-fold protein deconjugation > ubiquitin deconjugation > OTU deubiquitinase activities > deubiquitinase (OTU2) (2); Protein homeostasis > ubiquitin-proteasome system > ubiquitin-fold protein deconjugation > ubiquitin deconjugation > OTU deubiquitinase activities > deubiquitinase (OTU3-4) (7); Protein homeostasis > ubiquitin-proteasome system > ubiquitin-fold protein deconjugation > ubiquitin deconjugation > OTU deubiquitinase activities > deubiquitinase (OTU5) (2); Protein homeostasis > ubiquitin-proteasome system > ubiquitin-fold protein deconjugation > ubiquitin deconjugation > OTU deubiquitinase activities > deubiquitinase (OTU6-12) (13)
